A KEGG organism pathway
Organism: Trichogramma pretiosum (Eukaryotes > Animals > Insects > Hymenoptera)
Derived from the reference map by orthology, which does not show that the pathway is active here.

[Reaction sequence 1]
1. Dolichyl phosphate => N-Acetyl-D-glucosaminyldiphosphodolichol. UDP-N-acetyl-alpha-D-glucosamine + Dolichyl phosphate <=> UMP + N-Acetyl-D-glucosaminyldiphosphodolichol (R05969, EC 2.7.8.15). Catalysed by UDP-N-acetylglucosamine--dolichyl-phosphate N-acetylglucosaminephosphotransferase: Alg7 (106650743).
2. N-Acetyl-D-glucosaminyldiphosphodolichol => N,N'-Chitobiosyldiphosphodolichol. UDP-N-acetyl-D-glucosamine + N-Acetyl-D-glucosaminyldiphosphodolichol <=> UDP + N,N'-Chitobiosyldiphosphodolichol (R05970, EC 2.4.1.141). Catalysed by beta-1,4-N-acetylglucosaminyltransferase: 106659129, Alg13 (106650593); beta-1,4-N-acetylglucosaminyltransferase: Alg14 (106654018).
3. N,N'-Chitobiosyldiphosphodolichol => (GlcNAc)2 (Man)1 (PP-Dol)1. GDP-D-mannose + N,N'-Chitobiosyldiphosphodolichol <=> GDP + G00003 (R05972, EC 2.4.1.142). Catalysed by beta-1,4-mannosyltransferase: Alg1 (106659425).
4. (GlcNAc)2 (Man)1 (PP-Dol)1 => (GlcNAc)2 (Man)2 (PP-Dol)1. GDP-D-mannose + G00003 <=> GDP + G00004 (R05973, EC 2.4.1.132). Catalysed by alpha-1,3/alpha-1,6-mannosyltransferase: Alg2 (106657594).
5. (GlcNAc)2 (Man)2 (PP-Dol)1 => (GlcNAc)2 (Man)3 (PP-Dol)1. GDP-D-mannose + G00004 <=> GDP + G00005 (R06238, EC 2.4.1.257). Catalysed by alpha-1,3/alpha-1,6-mannosyltransferase: Alg2.
6. (GlcNAc)2 (Man)3 (PP-Dol)1 => (GlcNAc)2 (Man)4 (PP-Dol)1. G00005 + GDP-D-mannose <=> G10526 + GDP (R06127, EC 2.4.1.131). Catalysed by alpha-1,2-mannosyltransferase: 106648864, Alg11 (106654879), 106649651.
7. (GlcNAc)2 (Man)4 (PP-Dol)1 => (GlcNAc)2 (Man)5 (PP-Dol)1. G10526 + GDP-D-mannose <=> G00006 + GDP (R06128, EC 2.4.1.131). Catalysed by alpha-1,2-mannosyltransferase: 106648864, Alg11, 106649651.
8. (GlcNAc)2 (Man)5 (PP-Dol)1 => (GlcNAc)2 (Man)6 (PP-Dol)1. Dolichyl phosphate D-mannose + G00006 <=> Dolichyl phosphate + G10595 (R06258, EC 2.4.1.258). Catalysed by alpha-1,3-mannosyltransferase: Alg3 (106660221).
9. (GlcNAc)2 (Man)6 (PP-Dol)1 => (GlcNAc)2 (Man)7 (PP-Dol)1. Dolichyl phosphate D-mannose + G10595 <=> Dolichyl phosphate + G10596 (R06259, EC 2.4.1.259). Catalysed by alpha-1,2-mannosyltransferase: Alg9 (106657178).
10. (GlcNAc)2 (Man)7 (PP-Dol)1 => (GlcNAc)2 (Man)8 (PP-Dol)1. Dolichyl phosphate D-mannose + G10596 <=> Dolichyl phosphate + G10597 (R06260, EC 2.4.1.260). Catalysed by alpha-1,6-mannosyltransferase: Alg12 (106651852).
11. (GlcNAc)2 (Man)8 (PP-Dol)1 => (GlcNAc)2 (Man)9 (PP-Dol)1. Dolichyl phosphate D-mannose + G10597 <=> Dolichyl phosphate + G00007 (R06261, EC 2.4.1.261). Catalysed by alpha-1,2-mannosyltransferase: Alg9.
12. From the substrate of step 1: Dolichyl phosphate => Dolichyl beta-D-glucosyl phosphate. UDP-glucose + Dolichyl phosphate <=> UDP + Dolichyl beta-D-glucosyl phosphate (R01005, EC 2.4.1.117). Catalysed by dolichyl-phosphate beta-glucosyltransferase: wol (106656125).
13. Dolichyl beta-D-glucosyl phosphate + (GlcNAc)2 (Man)9 (PP-Dol)1 => (Glc)1 (GlcNAc)2 (Man)9 (PP-Dol)1. Dolichyl D-glucosyl phosphate + G00007 <=> Dolichyl phosphate + G10598 (R06262, EC 2.4.1.267). Catalysed by alpha-1,3-glucosyltransferase: 111693216.
14. (Glc)1 (GlcNAc)2 (Man)9 (PP-Dol)1 => (Glc)2 (GlcNAc)2 (Man)9 (PP-Dol)1. Dolichyl D-glucosyl phosphate + G10598 <=> Dolichyl phosphate + G10599 (R06263, EC 2.4.1.265). Catalysed by alpha-1,3-glucosyltransferase: xit (106649466).
15. (Glc)2 (GlcNAc)2 (Man)9 (PP-Dol)1 => (Glc)3 (GlcNAc)2 (Man)9 (PP-Dol)1. Dolichyl D-glucosyl phosphate + G10599 <=> Dolichyl phosphate + G00008 (R06264, EC 2.4.1.256). Catalysed by alpha-1,2-glucosyltransferase: Alg10 (106651400).

[Reaction sequence 2]
1. (Glc)3 (GlcNAc)2 (Man)9 (Asn)1 => (Glc)2 (GlcNAc)2 (Man)9 (Asn)1. H2O + G00009 <=> beta-D-Glucose + G00171 (R05979, EC 3.2.1.106). Catalysed by mannosyl-oligosaccharide glucosidase: GCS1 (106659062).
2. (Glc)2 (GlcNAc)2 (Man)9 (Asn)1 => (Glc)1 (GlcNAc)2 (Man)9 (Asn)1. H2O + G00171 <=> D-Glucose + G00010 (R05980, EC 3.2.1.207). Catalysed by mannosyl-oligosaccharide alpha-1,3-glucosidase: GCS2alpha (106657952).
3. (Glc)1 (GlcNAc)2 (Man)9 (Asn)1 => (GlcNAc)2 (Man)9 (Asn)1. H2O + G00010 <=> D-Glucose + G00011 (R05981, EC 3.2.1.207). Catalysed by mannosyl-oligosaccharide alpha-1,3-glucosidase: GCS2alpha.
4. (GlcNAc)2 (Man)9 (Asn)1 => (GlcNAc)2 (Man)8 (Asn)1. H2O + G00011 <=> D-Mannose + G10694 (R06722, EC 3.2.1.209). Catalysed by endoplasmic reticulum Man9GlcNAc2 1,2-alpha-mannosidase: alpha-Man-Ib (106656965).
5. (GlcNAc)2 (Man)8 (Asn)1 => (GlcNAc)2 (Man)5 (Asn)1. G10694 + 3 H2O <=> G00012 + 3 D-Mannose (R12479, EC 3.2.1.113). Catalysed by mannosyl-oligosaccharide alpha-1,2-mannosidase: alpha-Man-Ia (106654476).

[Reaction sequence 3 (genes listed for only part of it)]
1. (GlcNAc)3 (Man)5 (Asn)1 => (GlcNAc)3 (Man)3 (Asn)1. G00013 + 2 H2O <=> G00014 + 2 alpha-D-Mannose (R05984, EC 3.2.1.114). Catalysed by alpha-mannosidase II: alpha-Man-IIa (106650757).
2. (GlcNAc)3 (Man)3 (Asn)1 => (GlcNAc)4 (Man)3 (Asn)1. UDP-N-acetyl-D-glucosamine + G00014 <=> UDP + G00015 (R05985, EC 2.4.1.143). Catalysed by alpha-1,6-mannosyl-glycoprotein beta-1,2-N-acetylglucosaminyltransferase: Mgat2 (106651122).
3. (GlcNAc)4 (Man)3 (Asn)1 => (GlcNAc)5 (Man)3 (Asn)1. UDP-N-acetyl-D-glucosamine + G00015 <=> UDP + G00019 (R05986, EC 2.4.1.144). Catalysed by beta-1,4-mannosyl-glycoprotein beta-1,4-N-acetylglucosaminyltransferase: Mgat3 (106650742).
4. From the product of step 2: (GlcNAc)4 (Man)3 (Asn)1 => (GlcNAc)5 (Man)3 (Asn)1. UDP-N-acetyl-D-glucosamine + G00015 <=> UDP + G00020 (R05987, EC 2.4.1.145). Catalysed by alpha-1,3-mannosylglycoprotein beta-1,4-N-acetylglucosaminyltransferase A/B: Mgat4a (106659423).
5. (GlcNAc)5 (Man)3 (Asn)1 => (GlcNAc)6 (Man)3 (Asn)1. Reaction R05991. No gene is listed for this step.
6. (GlcNAc)6 (Man)3 (Asn)1 => (GlcNAc)7 (Man)3 (Asn)1. Reaction R05992. No gene is listed for this step.
7. From the product of step 2: (GlcNAc)4 (Man)3 (Asn)1 => Core fucose. GDP-L-fucose + G00015 <=> GDP + Core fucose (R05988, EC 2.4.1.68). Catalysed by glycoprotein 6-alpha-L-fucosyltransferase: FucT6 (106651585).
8. Core fucose => (Gal)2 (GlcNAc)4 (LFuc)1 (Man)3 (Asn)1. Reaction R05989. No gene is listed for this step.
9. (Gal)2 (GlcNAc)4 (LFuc)1 (Man)3 (Asn)1 => DS 3. Reaction R05990. No gene is listed for this step.

[Further reactions]
(Glc)3 (GlcNAc)2 (Man)9 (PP-Dol)1 + Protein asparagine => Dolichyl diphosphate + (Glc)3 (GlcNAc)2 (Man)9 (Asn)1. Protein asparagine + G00008 <=> Dolichyl diphosphate + G00009 (R05976, EC 2.4.99.18). Catalysed by dolichyl-diphosphooligosaccharide---protein glycosyltransferase: Stt3B (106648161), Stt3A (106657502); dolichyl-diphosphooligosaccharide---protein glycosyltransferase subunit 1 (ribophorin I): Rpn1 (106652507); dolichyl-diphosphooligosaccharide---protein glycosyltransferase subunit 2 (ribophorin II): OstDelta (106658169); dolichyl-diphosphooligosaccharide---protein glycosyltransferase subunit DAD1/OST2: Dad1 (106651502); dolichyl-diphosphooligosaccharide---protein glycosyltransferase subunit DDOST/WBP1: Ost48 (106658725); dolichyl-diphosphooligosaccharide---protein glycosyltransferase subunit MAGT1/TUSC3: Ostgamma (106650372); oligosaccharyltransferase complex subunit OSTC: 106655477; transmembrane protein 258: kud (106659064).
Dolichol => Dolichyl phosphate. CTP + Dolichol <=> CDP + Dolichyl phosphate (R01018, EC 2.7.1.108). Catalysed by dolichol kinase: Dolk (106652253).
GDP-mannose + Dolichyl phosphate => Dolichyl phosphate D-mannose. GDP-mannose + Dolichyl phosphate <=> GDP + Dolichyl phosphate D-mannose (R01009, EC 2.4.1.83). Catalysed by dolichol-phosphate mannosyltransferase: Dpm1 (106655969); dolichol phosphate-mannose biosynthesis regulatory protein: Dpm2 (106653472); dolichol-phosphate mannosyltransferase subunit 3: Dpm3 (106658881).
(GlcNAc)2 (Man)5 (Asn)1 => (GlcNAc)3 (Man)5 (Asn)1. UDP-N-acetyl-D-glucosamine + G00012 <=> UDP + G00013 (R05983, EC 2.4.1.101). Catalysed by alpha-1,3-mannosyl-glycoprotein beta-1,2-N-acetylglucosaminyltransferase: Mgat1 (106653196).
Dolichyl diphosphate => Dolichyl phosphate. Dolichyl diphosphate + H2O <=> Dolichyl phosphate + Orthophosphate (R01004, EC 3.6.1.43). Catalysed by dolichyldiphosphatase: 106653528.
Polyprenol => Dolichol. Dolichol + NADP+ <=> Polyprenol + NADPH + H+ (R12299, EC 1.3.1.94). Catalysed by 3-oxo-5-alpha-steroid 4-dehydrogenase 3 / polyprenol reductase: 106650373.
ditrans,polycis-Polyprenal => Dolichal. Dolichal + NADP+ <=> ditrans,polycis-Polyprenal + NADPH + H+ (R13444, EC 1.3.1.94). Catalysed by 3-oxo-5-alpha-steroid 4-dehydrogenase 3 / polyprenol reductase: 106650373.

[Interactions and regulation (reference wiring, genes placed by orthology)]
alpha-Man-Ib is linked to alpha-Man-Ia (relation type not given).
alpha-Man-Ia is linked to Mgat1 (relation type not given).

The pathway described above: N-Glycan biosynthesis - Trichogramma pretiosum
KEGG pathway tpre00510
Class: Metabolism > Glycan biosynthesis and metabolism

[Modules complete in this genome]
N-glycan precursor biosynthesis (M00055)
N-glycosylation by oligosaccharyltransferase (M00072)
N-glycan precursor trimming (M00073)
